Acetoin degradation in Glutamicibacter uratoxydans

Class: Ketone degradation. Proteins placed by automatic annotation (unreviewed entries).

Other members. Genes: AUR04nite_08620 (A0A4Y4DP06)
